Organism: Sphingomonas changnyeongensis. Proteins placed by automatic annotation (unreviewed entries).

Member: phosphatidylglycerol--prolipoprotein diacylglyceryl transferase (EC 2.5.1.145). Genes: lgt (GVO57_11930, A0A7Z2NXT8)
  L-cysteinyl-[prolipoprotein] + a 1,2-diacyl-sn-glycero-3-phospho-(1'-sn-glycerol) = an S-1,2-diacyl-sn-glyceryl-L-cysteinyl-[prolipoprotein] + sn-glycerol 1-phosphate + H(+) [RHEA:56712]

Pathway: lipoprotein biosynthesis (diacylglyceryl transfer) (protein modification) in Sphingomonas changnyeongensis.
